Organism: Mus musculus (translated from human by orthology)

Regulation collected from pathway and interaction resources:
1. Binding partners, no direction known: Rnf5 [HuRI, IntAct; PMID 25416956, 32296183]; Sar1a [HINT, HuRI; PMID 36949045]

Target: Slc38a7
Identifier: Q8BWH0
Protein name: Sodium-coupled neutral amino acid transporter 7